# Base excision repair - Gordonia amicalis
KEGG pathway gami03410
Organism: Gordonia amicalis (Prokaryotes > Bacteria > Actinomycetota > Gordonia)
Derived from the reference map by orthology, which does not show that the pathway is active here.
Class: Genetic Information Processing > Replication and repair

Base excision repair (BER) is the predominant DNA damage repair pathway for the processing of small base lesions, derived from oxidation and alkylation damages. BER is normally defined as DNA repair initiated by lesion-specific DNA glycosylases and completed by either of the two sub-pathways: short-patch BER where only one nucleotide is replaced and long-patch BER where 2-13 nucleotides are replaced. Each sub-pathway of BER relies on the formation of protein complexes that assemble at the site of the DNA lesion and facilitate repair in a coordinated fashion. This process of complex formation appears to provide an increase in specificity and efficiency to the BER pathway, thereby facilitating the maintenance of genome integrity by preventing the accumulation of highly toxic repair intermediates.

## Genes
  nth (IHQ52_02225): endonuclease III [K10773; EC 3.2.2.-, 4.2.99.18]
  IHQ52_19485: uracil-DNA glycosylase [K03648; EC 3.2.2.27]
  IHQ52_07125: A/G-specific adenine glycosylase [K03575; EC 3.2.2.31]
  IHQ52_09340: DNA-3-methyladenine glycosylase [K03652; EC 3.2.2.21]
  IHQ52_09490: Fpg/Nei family DNA glycosylase [K10563; EC 3.2.2.23, 4.2.99.18]
  mutM (IHQ52_17600): bifunctional DNA-formamidopyrimidine glycosylase/DNA-(apurinic or apyrimidinic site) lyase [K10563; EC 3.2.2.23, 4.2.99.18]
  IHQ52_11690: Fpg/Nei family DNA glycosylase [K05522; EC 3.2.2.-, 4.2.99.18]
  IHQ52_17770: Fpg/Nei family DNA glycosylase [K05522; EC 3.2.2.-, 4.2.99.18]
  IHQ52_20400: helix-turn-helix domain-containing protein [K13529; EC 3.2.2.21]
  IHQ52_23500: DNA-3-methyladenine glycosylase I [K01246; EC 3.2.2.20]
  IHQ52_13585: mismatch-specific DNA-glycosylase [K03649; EC 3.2.2.28]
  IHQ52_02560: uracil-DNA glycosylase [K21929; EC 3.2.2.27]
  IHQ52_14635: UdgX family uracil-DNA binding protein [K21929; EC 3.2.2.27]
  IHQ52_03045: exodeoxyribonuclease III [K01142; EC 3.1.11.2]
  IHQ52_05680: exodeoxyribonuclease III [K01142; EC 3.1.11.2]
  IHQ52_11480: exodeoxyribonuclease III [K01142; EC 3.1.11.2]
  IHQ52_22220: exodeoxyribonuclease III [K01142; EC 3.1.11.2]
  IHQ52_01530: deoxyribonuclease IV [K01151; EC 3.1.21.2]
  polA (IHQ52_13020): DNA polymerase I [K02335; EC 2.7.7.7]
  ligA (IHQ52_19705): NAD-dependent DNA ligase LigA [K01972; EC 6.5.1.2]
